Chlorocyclohexane and chlorobenzene degradation in Mycobacterium paraffinicum
Subsystem of 53378.3 (emmamglass/ProbioticsAndWomensHealth), a genome-scale metabolic model of Mycobacterium paraffinicum. It holds 14 reactions and 30 genes.
The model file names no subsystems; reactions are grouped by the subsystem or pathway that their identifiers have in BiGG, VMH, KEGG or MetaCyc, so a group may be only a fragment of its pathway.
Identifiers like nao:Y958_03260 are KEGG genes, often of other species, which seem to stand in for this genome's matching genes.

reaction | equation | compartment | EC | gene rule | PMID
rxn20040_c: 1,3,4,6-Tetrachloro-1,4-cyclohexadiene chlorohydrolase | 1,3,4,6-Tetrachloro-1,4-cyclohexadiene + H2O <-> H+ + Cl- + 2,4,5-Trichloro-2,5-cyclohexadiene-1-ol | cytosol | 3.8.1.5 | nao:Y958_03260 or cfi:Celf_3754 or mhad:B586_11785 or mpa:MAP_2057 or mict:FIU95_07325 or msd:MYSTI_07500 or samy:DB32_007926 or cwo:Cwoe_0102 or abac:LuPra_02086 or aja:AJAP_28925 | -
rxn20041_c: LINB2-RXN | 2,4,5-Trichloro-2,5-cyclohexadiene-1-ol + H2O <-> Cl- + 2,5-Dichloro-2,5-cyclohexadiene-1,4-diol + H+ | cytosol | 3.8.1.5 | nao:Y958_03260 or cfi:Celf_3754 or mhad:B586_11785 or mpa:MAP_2057 or mict:FIU95_07325 or msd:MYSTI_07500 or samy:DB32_007926 or cwo:Cwoe_0102 or abac:LuPra_02086 or aja:AJAP_28925 | -
rxn07484_c: beta-hexachlorocyclohexane halidohydrolase | beta-BHC + H2O <-> beta-2,3,4,5,6-Pentachlorocyclohexanol + H+ + Cl- | cytosol | 3.8.1.5 | nao:Y958_03260 or cfi:Celf_3754 or mhad:B586_11785 or mpa:MAP_2057 or mict:FIU95_07325 or msd:MYSTI_07500 or samy:DB32_007926 or cwo:Cwoe_0102 or abac:LuPra_02086 or aja:AJAP_28925 | -
rxn07485_c: beta-2,3,4,5,6-Pentachlorocyclohexanol halidohydrolase | H2O + beta-2,3,4,5,6-Pentachlorocyclohexanol <-> beta-2,3,5,6-Tetrachloro-1,4-cyclohexanediol + H+ + Cl- | cytosol | 3.8.1.5 | nao:Y958_03260 or cfi:Celf_3754 or mhad:B586_11785 or mpa:MAP_2057 or mict:FIU95_07325 or msd:MYSTI_07500 or samy:DB32_007926 or cwo:Cwoe_0102 or abac:LuPra_02086 or aja:AJAP_28925 | -
rxn17743_c: 26DICHDIOX-RXN | 2,6-Dichlorohydroquinone + H2O + O2 <-> 2-Chloromaleylacetate + 2 H+ + Cl- | cytosol | 1.13.11.- | pig:EGT29_02090 | -
rxn03599_c: Chloroacetic acid halidohydrolase | H2O + Chloroacetic acid <-> H+ + Cl- + Glycolate | cytosol | 3.8.1.2, 3.8.1.3 | mfj:MFLOJ_00180 or lvs:LOKVESSMR4R_03778 or pstg:E8M01_16940 or buz:AYM40_22975 or teh:GKE56_03810 or mff:MFFC18_14860 or mmal:CKJ54_03115 | -
rxn38509_c: 4-carboxymethylenebut-2-en-4-olide lactonohydrolase | trans-4-Carboxymethylenebut-2-en-4-olide + H2O <-> Maleylacetate + H+ | cytosol | 3.1.1.45 | fri:FraEuI1c_3748 or mav:MAV_3654 or mfa:Mfla_2602 or kal:KALB_5842 or mchi:AN480_06515 or tpx:Turpa_0281 or dpg:DESPIGER_0862 or mit:OCO_24360 | -
rxn38059_c: 4-Carboxymethylenebut-2-en-4-olide lactonohydrolase | 4-Carboxymethylenebut-2-en-4-olide + H2O <-> H+ + Maleylacetate | cytosol | 3.1.1.45 | fri:FraEuI1c_3748 or mav:MAV_3654 or mfa:Mfla_2602 or kal:KALB_5842 or mchi:AN480_06515 or tpx:Turpa_0281 or dpg:DESPIGER_0862 or mit:OCO_24360 | -
rxn04650_c: 4-carboxymethylenebut-2-en-4-olide lactonohydrolase | 2,5-Dichloro-carboxymethylenebut-2-en-4-olide + H2O -> 2,5-Dichloro-4-oxohex-2-enedioate + H+ | cytosol | 3.1.1.45 | fri:FraEuI1c_3748 or mav:MAV_3654 or mfa:Mfla_2602 or kal:KALB_5842 or mchi:AN480_06515 or tpx:Turpa_0281 or dpg:DESPIGER_0862 or mit:OCO_24360 | -
rxn15998_c: 2,3,5-trichlorodienelactone lactonohydrolase | 2,3,5-Trichlorodienelactone + H2O -> 2,3,5-Trichloromaleylacetate + H+ | cytosol | 3.1.1.45 | fri:FraEuI1c_3748 or mav:MAV_3654 or mfa:Mfla_2602 or kal:KALB_5842 or mchi:AN480_06515 or tpx:Turpa_0281 or dpg:DESPIGER_0862 or mit:OCO_24360 | -
rxn03800_c: Protoanemonin lactonohydrolase | Protoanemonin + H2O <-> cis-Acetylacrylate + H+ | cytosol | 3.1.1.45 | fri:FraEuI1c_3748 or mav:MAV_3654 or mfa:Mfla_2602 or kal:KALB_5842 or mchi:AN480_06515 or tpx:Turpa_0281 or dpg:DESPIGER_0862 or mit:OCO_24360 | -
rxn03741_c: 4-Chlorophenol,Nadph:Oxygen Oxidoreductase (6-Hydroxylating) | p-Chlorophenol + NADPH + O2 + H+ -> 4-Chlorocatechol + H2O + NADP | cytosol | 1.14.13.-, 1.14.13.20, 1.14.13.7 | ppul:RO07_24965 or myn:MyAD_07550 | -
rxn03706_c: rxn03706 | O2 + 4-Chlorocatechol -> 5-Chloro-2-hydroxymuconic semialdehyde + H+ | cytosol | 1.13.11.2 | fam:OYT1_ch0909 or reu:Reut_B5807 | -
rxn02807_c: 2,4-dichlorophenol,NADPH:oxygen oxidoreductase(6-hydroxylating) | 2,4-Dichlorophenol + NADPH + O2 + H+ -> 3,5-Dichlorocatechol + H2O + NADP | cytosol | 1.14.13.20 | ppul:RO07_24965 or myn:MyAD_07550 | -